EMBL GEMs Lampropedia cohaerens CT6, a genome-scale metabolic model of Lampropedia cohaerens CT6: subsystems with one or two reactions
The model file names no subsystems; reactions are grouped by the subsystem or pathway that their identifiers have in BiGG, VMH, KEGG or MetaCyc, so a group may be only a fragment of its pathway.

Benzoate degradation
- CoA + 3-Oxoadipyl-CoA -> Acetyl-CoA + Succinyl-CoA in the cytosol. 3-oxoadipyl-CoA thiolase (EC 2.3.1.174), encoded by WP_046742619.1.

Urea cycle and metabolism of amino groups
- 4-Aminobutanal + H2O + NADP+ -> 4-Aminobutanoate + 2 H+ + NADPH in the cytosol. 4-Aminobutyraldehyde:NAD+ oxidoreductase (EC 1.2.1.3), encoded by WP_046740861.1.

Aminosugars metabolism
- N-Acetyl-D-glucosamine 6-phosphate <-> N-Acetyl-D-glucosamine 1-phosphate in the cytosol. Phosphoacetylglucosamine mutase (EC 5.4.2.3), no gene assigned.

Propanoate metabolism
- ATP + CoA + Propionate (n-C3:0) -> AMP + Propanoyl-CoA + Diphosphate in the cytosol. Acetyl-CoA synthase (propionate) (EC 6.2.1.17), encoded by WP_046742228.1.
- CoA + NAD+ + (S)-Methylmalonate semialdehyde -> CO2 + NADH + Propanoyl-CoA in the cytosol. (S)-Methylmalonate semialdehyde:NAD+ oxidoreductase (CoA-propanoylating) (EC 1.2.1.27), encoded by WP_046740800.1 or WP_046740870.1.

Purine synthesis
- Adenosine + GTP -> AMP + GDP + H+ in the cytosol. Adenosine kinase, encoded by WP_046740576.1.
- Adenosine + DGTP -> AMP + DGDP + H+ in the cytosol. Adenosine kinase, encoded by WP_046740576.1.

Coenzymes and prosthetic groups
- 5-amino-1-(5-phospho-D-ribosyl)imidazole + H2O -> 4-Amino-5-hydroxymethyl-2-methylpyrimidine + Glycolaldehyde + 0.5 O2 + Phosphate in the cytosol. 4 amino 5 hydroxymethyl 2 methylpyrimidine synthetase, encoded by WP_046740965.1.

Purine metabolism (De novo)
- 5-amino-1-(5-phospho-D-ribosyl)imidazole + ATP + CO2 + H2O -> 5-amino-1-(5-phospho-D-ribosyl)imidazole-4-carboxylate + ADP + 2 H+ + Phosphate in the cytosol. Phosphoribosylaminoimidazole carboxylase  ATP dependent, encoded by WP_046740457.1 and WP_046740458.1.

TCA cycle
- NAD+ + Dihydrolipoamide -> H+ + NADH + Lipoamide in the cytosol. Pyruvate dehydrogenase (dihydrolipoamide dehydrogenase) reversible (EC 1.8.1.4), encoded by WP_046742788.1.
- 2-Oxoglutarate + H+ + Lipoamide <-> CO2 + S Succinyldihydrolipoamide in the cytosol. Oxoglutarate dehydrogenase (lipoamide) (EC 1.2.4.2), encoded by WP_046742790.1.

Glycerolipid metabolism
- D-Glyceraldehyde + H+ + NADPH -> Glycerol + NADP+ in the cytosol. Alcohol dehydrogenase  glycerol  NADP (EC 1.1.1.72), encoded by WP_046741386.1.
- D-Glyceraldehyde + H2O + NAD+ -> (R)-Glycerate + 2 H+ + NADH in the cytosol. D-Glyceraldehyde dehydrogenase (EC 1.2.1.3), encoded by WP_046740861.1 or WP_046741750.1.

Redox Metabolism
- Formaldehyde + H2O + NAD+ -> Formate + 2 H+ + NADH in the cytosol. Aldehyde dehydrogenase  formaldehyde  NAD (EC 1.2.1.46), encoded by WP_046740388.1 or WP_046741027.1 or WP_046741750.1.

Sulfur metabolism
- Aminoacetaldehyde + H2O + NAD+ -> Glycine + 2 H+ + NADH in the cytosol. Aminoacetaldehyde oxidation, encoded by WP_046740861.1.

Ubiquinone Biosynthesis
- 2-Demethylmenaquinone 8 + S-Adenosyl-L-methionine + H+ -> S-Adenosyl-L-homocysteine + Menaquinol 8 in the cytosol. S-adenosylmethione:2-demthylmenaquinone methyltransferase (menaquinone 8), encoded by WP_046741715.1.

Glycine, serine and threonine metabolism
- Betaine aldehyde + H2O + NAD+ -> Glycine betaine + 2 H+ + NADH in the cytosol. Betaine-aldehyde dehydrogenase (EC 1.2.1.8), encoded by WP_046741750.1 or WP_046741992.1.
- L-Serine -> H+ + Pyruvate + Ammonia in the cytosol. SER AL (EC 4.3.1.19), encoded by WP_046740508.1.

Alternate Carbon and Nitrogen source, Amines and Polyamines Metabolism
- Betaine aldehyde + H2O + NADP+ -> Glycine betaine + 2 H+ + NADPH in the cytosol. Betaine-aldehyde dehydrogenase (EC 1.2.1.8), encoded by WP_046741750.1.

Other Amino Acid Metabolism
- Choline + NAD+ -> Betaine aldehyde + H+ + NADH in the cytosol. Choline dehydrogenase (EC 1.1.1.1), encoded by WP_046740334.1 or WP_046740846.1.

Nucleotides
- CMP + CTP <-> 2 CDP in the cytosol. Adenylate kinase, encoded by WP_046742676.1.
- CTP + DCMP <-> CDP + DCDP in the cytosol. Adenylate kinase, encoded by WP_046742676.1.

Nucleotide Metabolism
- ATP + Ammonium + UTP -> ADP + CTP + 2 H+ + Phosphate in the cytosol. CTP synthase  NH3 (EC 6.3.4.2), encoded by WP_046741688.1.

Purine metabolism
- ATP + Deoxyadenosine -> ADP + DAMP + H+ in the cytosol. Deoxyadenosine kinase (EC 2.7.1.76), no gene assigned.
- ATP + Deoxyguanosine -> ADP + DGMP + H+ in the cytosol. Deoxyguanosine kinase (EC 2.7.1.113, 2.7.1.145, 2.7.1.74), no gene assigned.

Pyrimidine metabolism
- CTP + H+ + H2O -> Ammonium + UTP in the cytosol. DCTP deaminase (EC 3.5.4.13), encoded by WP_046741116.1.
- Cytidine + ITP -> CMP + H+ + IDP in the cytosol. ITP:cytidine 5'-phosphotransferase (EC 2.7.1.48), no gene assigned.

Folate biosynthesis
- Dihydroneopterin -> Glycolaldehyde + 2 Amino 4 hydroxy 6 hydroxymethyl 7 8 dihydropteridine in the cytosol. Dihydroneopterin aldolase, no gene assigned.
- 4-Aminobenzoate + 2 Amino 4 hydroxy 6 hydroxymethyl 7 8 dihydropteridine -> Dihydropteroate + H2O in the cytosol. Dihydropteroate synthase, encoded by WP_046740824.1.

Riboflavin metabolism
- GTP + 3 H2O -> Formate + 2 H+ + Diphosphate + 2 5 Diamino 6 hydroxy 4 5 phosphoribosylamino pyrimidine in the cytosol. GTP cyclohydrolase II, encoded by WP_046741694.1.
- H+ + H2O + 2 5 Diamino 6 hydroxy 4 5 phosphoribosylamino pyrimidine -> 5-Amino-6-(5'-phosphoribosylamino)uracil + Ammonium in the cytosol. Diaminohydroxyphosphoribosylaminopyrimidine deaminase, encoded by WP_046742218.1.

Energy Metabolism
- 2 Fe3+ [extracellular space] + Ubiquinol [cytosol] -> 2 Fe2+ [extracellular space] + 2 H+ [extracellular space] + Ubiquinone [cytosol]. Quinon:iron(III) oxidoreductase, no gene assigned.
- 3 H+ [cytosol] + NADH [cytosol] + Ubiquinone [cytosol] -> NAD+ [cytosol] + 2 H+ [extracellular space] + Ubiquinol [cytosol]. NADH dehydrogenase, encoded by WP_084824748.1.

Central Metabolism
- FAD + Glycerol 3-phosphate -> Dihydroxyacetone phosphate + FADH2 in the cytosol. Glycerol-3-phosphate dehydrogenase (FAD) (EC 1.1.99.5), encoded by WP_046741929.1.
- Acetoacetate + Succinyl-CoA -> Acetoacetyl-CoA + Succinate in the cytosol. 3-oxoacid CoA-transferase (Succinyl-CoA: acetoacetate) (EC 2.8.3.5), encoded by WP_046741642.1 or WP_046741643.1 or (WP_046741642.1 and WP_046741643.1).

Galactose metabolism
- H2O + Tryptophanyl-beta-D-glucuronide -> D-Glucuronate + H+ + L-Tryptophan in the cytosol. Beta-glucuronidase (tryptophanyl), no gene assigned.
- L-Tryptophan + UDP-D-glucuronate <-> UDP + Tryptophanyl-beta-D-glucuronide in the cytosol. Glucuronosyltransferase (tryptophanyl), no gene assigned.

Glyoxylate and dicarboxylate metabolism
- Glycolate + O2 -> Glyoxylate + Hydrogen peroxide in the cytosol. Glycolate oxidase (EC 1.1.3.15), encoded by WP_046742524.1 and WP_046742525.1 and WP_046742526.1.
- Glyoxylate + H2O + NAD+ -> 2 H+ + NADH + Oxalate in the cytosol. Glyoxylate oxidase, encoded by WP_046740861.1 or WP_046741750.1.

Calvin cycle/Pentose phosphate pathway
- (R)-S-Lactoylglutathione <-> Reduced glutathione + Methylglyoxal in the cytosol. Glyoxalase I; Ni-dependent (EC 4.4.1.5), encoded by WP_046742270.1.

Glutathione metabolism
- 2 Reduced glutathione + Hydrogen peroxide -> Oxidized glutathione + 2 H2O in the cytosol. Glutathione peridoxase (EC 1.11.1.9), encoded by WP_046742104.1.

Terpenoid backbone biosynthesis
- Hydroxymethylglutaryl CoA -> Acetoacetate + Acetyl-CoA in the cytosol. Hydroxymethylglutaryl-CoA lyase (EC 4.1.3.4), encoded by WP_046742602.1.
- 2-C-methyl-D-erythritol 2,4-cyclodiphosphate + NADPH -> 1-hydroxy-2-methyl-2-(E)-butenyl 4-diphosphate + H2O + NADP+ in the cytosol. 2C-methyl-D-erythritol 2,4 cyclodiphosphate dehydratase, encoded by WP_046741780.1.

Amino acids and related molecules
- L-Glutamate + 3-(Imidazol-4-yl)-2-oxopropyl phosphate -> 2-Oxoglutarate + H+ + L-Histidinol phosphate in the cytosol. Histidinol phosphate transaminase (EC 2.6.1.9), encoded by WP_046741106.1.

Channel-type facilitator
- Potassium [cytosol] + H+ [extracellular space] -> H+ [cytosol] + Potassium [extracellular space]. Potassium transport out via proton antiport, encoded by WP_046741090.1 or WP_046741091.1 or WP_046741092.1 or WP_046741094.1 or WP_046741553.1 or WP_084824795.1.

Fructose and mannose metabolism
- GTP + H+ + D-Mannose 1-phosphate -> GDP-D-mannose + Diphosphate in the cytosol. Mannose 1 phosphate guanylyltransferase (EC 2.7.7.13), encoded by WP_084824966.1.

Polyprenyl Metabolism
- 2-C-methyl-D-erythritol 2,4-cyclodiphosphate + H+ -> 1-hydroxy-2-methyl-2-(E)-butenyl 4-diphosphate + H2O in the cytosol. 2C-methyl-D-erythritol 2,4 cyclodiphosphate dehydratase, encoded by WP_046741780.1.

Photosynthesis
- H+ + NADPH + 0.5 O2 -> H2O + NADP+ in the cytosol. Mehler reaction (EC 1.6.3.2), encoded by WP_046741752.1.

1 2 Propanediol Catabolism
- CoA + NAD+ + Propanal <-> H+ + NADH + Propanoyl-CoA in the cytosol. Methylmalonate-semialdehyde dehydrogenase (propanol) (EC 1.2.1.87), encoded by WP_046740800.1.

Inositol Metabolism
- CoA + Malonate semialdehyde + NAD+ -> Acetyl-CoA + CO2 + NADH in the cytosol. Methylmalonate-semialdehyde dehydrogenase (malonic semialdehyde) (EC 1.2.1.27), encoded by WP_046740800.1.

NAD Metabolism
- ATP + Deamino-NAD+ + L-Glutamine + H2O -> AMP + L-Glutamate + H+ + NAD+ + Diphosphate in the cytosol. Nicotinate-mononucleotide adenylyltransferase (EC 6.3.5.1), encoded by WP_046742429.1 or WP_046742601.1.
- Phosphate + N Ribosylnicotinamide C11H15N2O5 <-> H+ + Nicotinamide + Alpha-D-Ribose 1-phosphate in the cytosol. Purine nucleoside phosphorylase (EC 2.4.2.1), no gene assigned.

Other
- H+ + Ammonia <-> Ammonium in the cytosol. Ammomnium proton dissociation, spontaneous (no gene).

Biomass and maintenance functions
- ATP + H2O -> ADP + H+ + Phosphate in the cytosol. Nucleoside-triphosphatase (ATP) (EC 3.6.4.9), encoded by WP_046740825.1 or WP_046741277.1 or WP_046742677.1.
- ATP + H2O -> ADP + H+ + Phosphate in the cytosol. ATP maintenance requirement (EC 3.6.1.15, 3.6.1.3, 3.6.1.5), spontaneous (no gene).

Nitrite metabolism
- Nitrate + Reduced thioredoxin -> H2O + Nitrite + Oxidized thioredoxin in the cytosol. NTRARz, no gene assigned.

Gluconeogenesis
- H+ + Pyruvate + Lipoamide -> CO2 + S-Acetyldihydrolipoamide in the cytosol. Pyruvate dehydrogenase (lipoamide) (EC 1.2.4.1), encoded by WP_046741226.1.
- CoA + S-Acetyldihydrolipoamide <-> Acetyl-CoA + Dihydrolipoamide in the cytosol. Pyruvate dehydrogenase (dihydrolipoamide) reversible (EC 2.3.1.12), encoded by WP_046741225.1.

Respiration
- ATP + Diphosphate -> ADP + Inorganic triphosphate in the cytosol. Polyphosphate kinase, encoded by WP_046740646.1 or WP_052754929.1.
- ATP + Phosphate -> ADP + Diphosphate in the cytosol. Polyphosphate kinase, encoded by WP_046740646.1.

Vitamin B6 metabolism
- O2 + Pyridoxine -> Hydrogen peroxide + Pyridoxal in the cytosol. Pyridoxine oxidase (EC 1.4.3.5), encoded by WP_046742269.1 or WP_046742384.1.

Pyridoxine Metabolism
- 2 Hydrogen peroxide + Pyridoxamine -> 2 H2O + Ammonium + 0.5 O2 + Pyridoxal in the cytosol. Pyridoxal oxidase (EC 1.4.3.5), encoded by WP_046742269.1.

Pentose and glucuronate interconversions
- H+ [extracellular space] + Ribitol [extracellular space] -> H+ [cytosol] + Ribitol [cytosol]. Ribitol transport in via proton symporter, no gene assigned.
- NAD+ + Ribitol <-> H+ + NADH + D-Ribulose in the cytosol. Ribitol dehydrogenase (EC 1.1.1.56), encoded by WP_046740959.1.

Oxidoreduction of electron transfer metabolites
- H+ + NADPH + Succinyl-CoA <-> CoA + NADP+ + Succinic semialdehyde in the cytosol. Succinyl-coA reductase (NADPH) (EC 1.2.1.76), encoded by WP_046740818.1.

SUCC transport
- ATP [cytosol] + H2O [cytosol] + Succinate [extracellular space] -> ADP [cytosol] + H+ [cytosol] + Phosphate [cytosol] + Succinate [cytosol]. Succinate transport via ABC system, encoded by WP_046741340.1.

Cofactor and Prosthetic Group Metabolism
- Hydrogen peroxide + Reduced thioredoxin -> 2 H2O + Oxidized thioredoxin in the cytosol. Hydrogen peroxide reductase (thioredoxin) (EC 1.11.1.16), encoded by (WP_046740459.1 and WP_046741385.1) or (WP_046741385.1 and WP_046741525.1).

ATP-driven transport
- ATP [cytosol] + H2O [cytosol] + L-Threonine [extracellular space] -> ADP [cytosol] + H+ [cytosol] + Phosphate [cytosol] + L-Threonine [cytosol]. L-threonine transport via ABC system, encoded by WP_046741562.1 and WP_046742641.1 and WP_046742643.1 and WP_046742644.1 and WP_046742710.1.

Thiamine metabolism
- H2O + Thiamin -> 4-Amino-5-hydroxymethyl-2-methylpyrimidine + 4-Methyl-5-(2-hydroxyethyl)-thiazole + H+ in the cytosol. Thiaminase (EC 3.5.99.2), encoded by WP_046740968.1.

Tryptophan metabolism
- 2-Oxoglutarate + L-Tryptophan <-> L-Glutamate + Indolepyruvate in the cytosol. Tryptophan transaminase (EC 2.6.1.27), encoded by WP_046740862.1 or WP_046741492.1 or WP_046741952.1 or WP_046742116.1 or WP_046742762.1.

UREA CYCLE
- 2 H+ + H2O + Urea -> CO2 + 2 Ammonium in the cytosol. Urease (EC 3.5.1.5), encoded by WP_046742097.1 and WP_046742098.1 and WP_046742099.1.

Transport, ABC system
- ATP [cytosol] + H2O [cytosol] + Urea [periplasm] -> ADP [cytosol] + H+ [cytosol] + Phosphate [cytosol] + Urea [cytosol]. Urea transport via ABC system (periplasm), encoded by WP_046742346.1 and WP_046742347.1 and WP_046742348.1 and WP_052755019.1 and WP_084824884.1.

Aromatic Compounds Degradation, B Ketoadipate pathway
- H2O + NAD+ + Vanillin -> 2 H+ + NADH + Vanillate in the cytosol. VanillinNAD oxidoreductase (EC 1.2.1.67), encoded by WP_046740603.1.